Aromatic Compounds Degradation, Toluene Pathway in Thermus filiformis ATCC 43280
Subsystem of EMBL GEMs Thermus filiformis ATCC 43280, a genome-scale metabolic model of Thermus filiformis ATCC 43280. It holds 5 reactions and 5 genes.
The model file names no subsystems; reactions are grouped by the subsystem or pathway that their identifiers have in BiGG, VMH, KEGG or MetaCyc, so a group may be only a fragment of its pathway.

reaction | equation | compartment | EC | gene rule | PMID
CAT23DOX: Catechol 2 3 dioxygenase | O2 + Catechol => 2-Hydroxymuconate semialdehyde | cytosol | 1.13.11.2 | WP_045245937.1 | -
HMSD: 2 Hydroxymuconate semialdehyde | H2O + NAD+ + 2-Hydroxymuconate semialdehyde => 3 H+ + NADH + 2-Hydroxymuconate | cytosol | 1.2.1.85 | WP_038067354.1 | -
4OT: 4 oxalocrotonate tautomerase | 2-Hydroxymuconate <=> 4-oxalocrotonate | cytosol | 5.3.2.6 | WP_038067359.1 | -
4OD: 4 oxalocrotonate decarboxylase | H+ + 4-oxalocrotonate => CO2 + 2-Oxopent-4-enoate | cytosol | - | WP_038064275.1 | -
HMSH: 2 hydroxymuconic semi aldehyde | H2O + 2-Hydroxymuconate semialdehyde => Formate + 2 H+ + 2-Oxopent-4-enoate | cytosol | 3.7.1.9 | WP_038067365.1 | -

Genes: WP_038064275.1, WP_038067359.1, WP_045245937.1, WP_038067354.1, WP_038067365.1